XMP biosynthesis via de novo pathway in Planococcus versutus

Class: Purine metabolism. Proteins placed by automatic annotation (unreviewed entries).

Sub-pathway: XMP from IMP
Step 1 of 1: IMP dehydrogenase (EC 1.1.1.205). Genes: guaB (I858_007770, A0A1B1S150)
  IMP + NAD(+) + H2O = XMP + NADH + H(+) [RHEA:11708]
